A KEGG organism pathway
Organism: Mucilaginibacter gotjawali (Prokaryotes > Bacteria > Bacteroidota > Mucilaginibacter)
Genes are placed on KEGG's reference pathway by orthology. The organism may not use every step.

## Reactions
  1-Hydroxymethylnaphthalene => 1-Naphthaldehyde. 1-Hydroxymethylnaphthalene + NAD+ <=> 1-Naphthaldehyde + NADH + H+ (R06917, EC 1.1.1.1). Catalysed by acetaldehyde dehydrogenase / alcohol dehydrogenase: adhE (MgSA37_02959); alcohol dehydrogenase, propanol-preferring: adhT_2 (MgSA37_00927).
  (2-Naphthyl)methanol => 2-Naphthaldehyde. (2-Naphthyl)methanol + NAD+ <=> 2-Naphthaldehyde + NADH + H+ (R06927, EC 1.1.1.1). Catalysed by acetaldehyde dehydrogenase / alcohol dehydrogenase: adhE; alcohol dehydrogenase, propanol-preferring: adhT_2.

The pathway described above: Naphthalene degradation - Mucilaginibacter gotjawali
KEGG pathway mgot00626
Class: Metabolism > Xenobiotics biodegradation and metabolism
